L-asparagine biosynthesis I

Organism: Musa acuminata
Source: BananaCyc enzyme list, placed on PMN pathways by enzyme name (computationally predicted pathway/genome database)

Identifier: ASPARAGINE-BIOSYNTHESIS
Pathway class: L-asparagine Biosynthesis
Part of: superpathway of L-asparagine biosynthesis
Linked pathways: L-aspartate -> L-aspartate biosynthesis
Evidence in the reference record: experimental

Summary (from the reference record of this pathway):
In addition to be a building block for protein synthesis, asparagine, along with glutamate, glutamine, and aspartate are used to transport nitrogen through out the plant, and they represent 70% total free amino acids in Arabidopsis. Nitrogen is first assimilated from the soil into glutamine and glutamate via glutamine synthetase and glutamate synthase, and later into aspartate and asparagine via aspartate aminotransferase and asparagine synthetase. There are six genes in Arabidopsis that encode aspartate aminotransferase, two for the cytosolic isoform (ASP2 and ASP4), two (ASP5 and AtAAT) for the chloroplast, one (ASP1) for mitochondrial, and one (ASP3) for peroxisomal. ASP2 encodes the major cytosolic isoform. It is responsible for synthesizing the bulk of aspartate in the light, which supplies the precursor for asparagine synthesis in the dark[PMID 12068109]. The chloroplast, mitochondrial and peroxisomal isoforms, along with malate dehydrogenase, are predicted to be involved in shuttling reducing powers (NADH) between subcellular compartments via the malate-aspartate shuttle[PMID 16623902]. There are three genes in Arabidopsis encoding asparagine synthetase. ASN1 and ASN2 are the predominantly expressed genes, and they are mainly detected in the shoots. ASN1 is indicated to be involved in asparagine synthesis in the dark, for nitrogen storage and transport. ASN2 is predicted to be involved in asparagine synthesis in the light, for protein biosynthesis, or for ammonia detoxification under ammonia rich conditions[PMID 9881155].

Steps:
1. ATP + L-aspartate + L-glutamine + H2O => AMP + diphosphate + L-asparagine + L-glutamate + H+ (EC 6.3.5.4; ASNSYNB-RXN)
   enzyme: L-aspartate:L-glutamine amido-ligase (AMP-forming), encoded by MA05_G30550, MA06_G32520, MA09_G04410, MA09_G14800

Genes (4): MA05_G30550, MA06_G32520, MA09_G04410, MA09_G14800
